Peptidyl-diphthamide biosynthesis in Lepidothrix coronata

Class: Protein modification. Proteins placed by automatic annotation (unreviewed entries).

Member: diphthine--ammonia ligase (EC 6.3.1.14). Genes: DPH6 (A0A6J0I868)
  diphthine-[translation elongation factor 2] + NH4(+) + ATP = diphthamide-[translation elongation factor 2] + AMP + diphosphate + H(+) [RHEA:19753]
Member: 2-(3-amino-3-carboxypropyl)histidine synthase (EC 2.5.1.108). Genes: DPH1 (A0A6J0IMS2)
  L-histidyl-[translation elongation factor 2] + S-adenosyl-L-methionine = 2-[(3S)-amino-3-carboxypropyl]-L-histidyl-[translation elongation factor 2] + S-methyl-5'-thioadenosine + H(+) [RHEA:36783]
Member: diphthine methyl ester synthase (EC 2.1.1.314). Genes: DPH5 (A0A6J0I9F4)
  2-[(3S)-amino-3-carboxypropyl]-L-histidyl-[translation elongation factor 2] + 4 S-adenosyl-L-methionine = diphthine methyl ester-[translation elongation factor 2] + 4 S-adenosyl-L-homocysteine + 3 H(+) [RHEA:42652]
Other members. Genes: DPH2 (A0A6J0I0F5)
